TCA cycle in Agathobaculum NTUH-O15-33

Genome GCF_033193315.1 (Clostridia); 6 of 16 orthologous groups present.

- GltA, Citrate synthase (COG0372; EC 2.3.3.16): RWV98_RS01010 (WP_280962750.1, 455 aa), RWV98_RS08915 (WP_280960369.1, 455 aa)
- AcnA, Aconitase A (COG1048; EC 4.2.1.3): RWV98_RS10930 (WP_317860717.1, 640 aa)
- LeuB, Isocitrate dehydrogenase (COG0473; EC 1.1.1.42): RWV98_RS09385 (WP_317865451.1, 358 aa), RWV98_RS10925 (WP_280961169.1, 385 aa)
- FumA, Fumarate hydratase class I, C-terminal domain (COG1838; EC 4.2.1.2): RWV98_RS13215 (WP_317861307.1, 183 aa)
- Mdh, Malate dehydrogenase (COG0039; EC 1.1.1.37): RWV98_RS12955 (WP_317861244.1, 316 aa)
- AllD, Malate dehydrogenase (COG2055; EC 1.1.1.37): RWV98_RS10495 (WP_317860619.1, 349 aa), RWV98_RS16915 (WP_317862253.1, 353 aa)
Not found in this genome: AcnB (COG1049), Icd (COG0538), IcdM (COG2838), SucA (COG0567), SucD (COG0074), SucC (COG0045), SdhA (COG1053), SdhB/FrdB (COG0479), TtdA (COG1951), FumC (COG0114)
